N(7)-methylguanine-tRNA biosynthesis in Carnobacterium iners

Class: tRNA modification. Proteins placed by automatic annotation (unreviewed entries).

Member: tRNA (guanine(46)-N(7))-methyltransferase (EC 2.1.1.33). Genes: trmB (SAMN04488700_2328, A0A1X7NR14)
  guanosine(46) in tRNA + S-adenosyl-L-methionine = N(7)-methylguanosine(46) in tRNA + S-adenosyl-L-homocysteine [RHEA:42708]
